D-mannose degradation II

Organism: Miscanthus sinensis
Source: MsinensisCyc enzyme list, placed on PMN pathways by enzyme name (computationally predicted pathway/genome database)

Identifier: PWY3O-1743
Synonyms: manoscat
Pathway class: D-Mannose-Degradation
Linked pathways: β-D-fructofuranose 6-phosphate -> glycolysis
Evidence in the reference record: computational
References: PMID 17248750

Reactions in order:
1. D-mannopyranose + ATP => D-mannopyranose 6-phosphate + ADP + H+ (EC 2.7.1.7; MANNKIN-RXN)
   no enzyme is linked to this step in the database
2. D-mannopyranose 6-phosphate <=> β-D-fructofuranose 6-phosphate (EC 5.3.1.8; MANNPISOM-RXN)
   enzyme: mannose-6-phosphate isomerase, encoded by Misin05G110700, Misin10G152000, Misin06G068300, Misin09G166700, Misin09G166800

Genes (5): Misin05G110700, Misin10G152000, Misin06G068300, Misin09G166700, Misin09G166800
